Organism: Sequoiadendron giganteum
Source: MapMan bin assignment (PLAZA 5.0)

Genes assigned to this bin (1):
- SEGI_32283

MapMan bin: Lipid metabolism > fatty acid biosynthesis > plastidial fatty acid synthase (ptFAS) system > ketoacyl-ACP reductase (KAR)
Identifier: 5.1.4.4
Parent bin: Lipid metabolism > fatty acid biosynthesis > plastidial fatty acid synthase (ptFAS) system
